KBase model GCF_000968055.1: Purine metabolism
Organism: Alteracholeplasma palmae J233
35 reactions and 16 genes.
The model file names no subsystems; reactions are grouped by the subsystem or pathway that their identifiers have in BiGG, VMH, KEGG or MetaCyc, so a group may be only a fragment of its pathway.

1. inosine:phosphate alpha-D-ribosyltransferase (rxn01358_c0), EC 2.4.2.1, 2.4.2.15
   Phosphate + Inosine <=> HYXN + Ribose 1-phosphate  (cytosol)
   Genes: BN854_RS04435
   KEGG R01863

2. IMP:diphosphate phospho-D-ribosyltransferase (rxn00836_c0), EC 2.4.2.8
   PRPP + HYXN => PPi + H+ + IMP  (cytosol)
   Genes: BN854_RS07115
   KEGG R01132

3. IMP:L-aspartate ligase (GDP-forming) (rxn00838_c0), EC 6.3.4.4
   GTP + L-Aspartate + IMP => Phosphate + GDP + 2 H+ + Adenylosuccinate  (cytosol)
   Genes: BN854_RS01845
   KEGG R01135

4. N6-(1,2-dicarboxyethyl)AMP AMP-lyase (fumarate-forming) (rxn00800_c0), EC 4.3.2.2
   Adenylosuccinate <=> AMP + Fumarate  (cytosol)
   Genes: BN854_RS01835
   KEGG R01083

5. 1-(5'-Phosphoribosyl)-5-amino-4-(N-succinocarboxamide)-imidazole AMP-lyase (rxn03136_c0), EC 4.3.2.2
   SAICAR <=> H+ + Fumarate + AICAR  (cytosol)
   Genes: BN854_RS01835
   KEGG R04559

6. IMP:NAD+ oxidoreductase (rxn00834_c0), EC 1.1.1.205
   H2O + NAD + IMP <=> NADH + H+ + XMP  (cytosol)
   Genes: BN854_RS01330 and BN854_RS04200
   KEGG R01130

7. Xanthosine-5'-phosphate:L-glutamine amido-ligase (AMP-forming) (rxn00917_c0), EC 6.3.5.2
   H2O + ATP + L-Glutamine + XMP => PPi + AMP + L-Glutamate + 3 H+ + GMP  (cytosol)
   Genes: BN854_RS01335
   KEGG R01231

8. inosine-5'-phosphate:NADP+ oxidoreductase (aminating) (rxn00837_c0), EC 1.6.6.8, 1.7.1.7
   NADPH + 2 H+ + GMP => NADP + NH3 + IMP  (cytosol)
   Genes: BN854_RS04775
   KEGG R01134

9. ATP:GMP phosphotransferase (rxn00239_c0), EC 2.7.4.8
   ATP + H+ + GMP <=> ADP + GDP  (cytosol)
   Genes: BN854_RS05000
   KEGG R00332

10. Deoxyinosine:orthophosphate ribosyltransferase (rxn01985_c0), EC 2.4.2.1, 2.4.2.4
   Phosphate + Deoxyinosine <=> HYXN + deoxyribose-1-phosphate  (cytosol)
   Genes: BN854_RS04435
   KEGG R02748

11. Deoxyadenosine:orthophosphate ribosyltransferase (rxn01859_c0), EC 2.4.2.1
   Phosphate + Deoxyadenosine <=> Adenine + deoxyribose-1-phosphate  (cytosol)
   Genes: BN854_RS04435
   KEGG R02557

12. AMP:diphosphate phospho-D-ribosyltransferase (rxn00139_c0), EC 2.4.2.7, 2.4.2.8
   PRPP + Adenine => PPi + AMP + H+  (cytosol)
   Genes: BN854_RS04920
   KEGG R00190

13. Adenosine:phosphate alpha-D-ribosyltransferase (rxn01138_c0), EC 2.4.2.1
   Phosphate + Adenosine <=> Adenine + Ribose 1-phosphate  (cytosol)
   Genes: BN854_RS04435
   KEGG R01561

14. guanosine:phosphate alpha-D-ribosyltransferase (rxn01548_c0), EC 2.4.2.1, 2.4.2.15
   Phosphate + Guanosine <=> Guanine + Ribose 1-phosphate  (cytosol)
   Genes: BN854_RS04435
   KEGG R02147

15. GMP:diphosphate 5-phospho-alpha-D-ribosyltransferase (rxn00915_c0), EC 2.4.2.22, 2.4.2.7, 2.4.2.8
   PRPP + Guanine => PPi + H+ + GMP  (cytosol)
   Genes: BN854_RS07115
   KEGG R01229

16. Deoxyguanosine:orthophosphate ribosyltransferase (rxn01446_c0), EC 2.4.2.1, 2.4.2.4
   Phosphate + Deoxyguanosine <=> Guanine + deoxyribose-1-phosphate  (cytosol)
   Genes: BN854_RS04435
   KEGG R01969

17. Xanthosine:orthophosphate ribosyltransferase (rxn01649_c0), EC 2.4.2.-, 2.4.2.1
   Phosphate + Xanthosine <=> XAN + Ribose 1-phosphate  (cytosol)
   Genes: BN854_RS04435
   KEGG R02297

18. XMP:pyrophosphate phosphoribosyltransferase (rxn01544_c0), EC 2.4.2.22, 2.4.2.8
   PRPP + XAN => PPi + H+ + XMP  (cytosol)
   Genes: BN854_RS07115
   KEGG R02142

19. ATP:AMP phosphotransferase (rxn00097_c0), EC 2.7.4.3
   ATP + AMP + H+ <=> 2 ADP  (cytosol)
   Genes: BN854_RS06695
   KEGG R00127

20. 2'-Deoxyguanosine 5'-triphosphate:oxydized-thioredoxin 2'-oxidoreductase (rxn05234_c0), EC 1.17.4.2
   GTP + trdrd => H2O + dGTP + trdox  (cytosol)
   Genes: BN854_RS00890
   KEGG R02020

21. rxn04457 (rxn04457_c0)
   5-Hydroxy-2-oxo-4-ureido-2,5-dihydro-1H-imidazole-5-carboxylate => CO2 + (R)-Allantoin  (cytosol)
   KEGG R06605

22. ATP:(d)GMP phosphotransferase (rxn01509_c0), EC 2.7.4.12, 2.7.4.8
   ATP + H+ + dGMP <=> ADP + dGDP  (cytosol)
   Genes: BN854_RS05000
   KEGG R02090

23. 2'-Deoxyadenosine 5'-diphosphate:oxidized-thioredoxin 2'-oxidoreductase (rxn05231_c0), EC 1.17.4.1
   ADP + trdrd => H2O + dADP + trdox  (cytosol)
   Genes: BN854_RS00905 and BN854_RS00910
   KEGG R02017

24. ATP:dAMP phosphotransferase (rxn01127_c0), EC 2.7.4.11, 2.7.4.3
   ATP + H+ + dAMP <=> ADP + dADP  (cytosol)
   Genes: BN854_RS06695
   KEGG R01547

25. ATP:GTP 3'-diphosphotransferase (rxn00303_c0), EC 2.7.6.5
   ATP + GTP <=> AMP + 2 H+ + Guanosine 5'-triphosphate,3'-diphosphate  (cytosol)
   Genes: BN854_RS04915
   KEGG R00429

26. ATP diphosphate-lyase (cyclizing; 3',5'-cyclic-AMP-forming) (rxn00065_c0), EC 4.6.1.1
   ATP => PPi + H+ + cAMP  (cytosol)
   Genes: BN854_RS01370 or BN854_RS01370
   KEGG R00089

27. 2'-Deoxyguanosine 5'-diphosphate:oxidized-thioredoxin 2'-oxidoreductase (rxn05233_c0), EC 1.17.4.1
   GDP + trdrd => H2O + dGDP + trdox  (cytosol)
   Genes: BN854_RS00910 and BN854_RS00905
   KEGG R02019

28. 2'-Deoxyadenosine 5'-triphosphate:oxydized-thioredoxin 2'-oxidoreductase (rxn05232_c0), EC 1.17.4.2
   ATP + trdrd => H2O + dATP + trdox  (cytosol)
   Genes: BN854_RS00890
   KEGG R02014

29. Ribose-5-phosphate:ammonia ligase (ADP-forming) (rxn00774_c0), EC 6.3.4.7
   ATP + NH3 + ribose-5-phosphate => ADP + Phosphate + H+ + 5-Phosphoribosylamine  (cytosol)
   KEGG R01053

30. 5-Phospho-D-ribosylamine:glycine ligase (ADP-forming) (rxn02895_c0), EC 6.3.4.13
   ATP + Glycine + 5-Phosphoribosylamine => ADP + Phosphate + H+ + GAR  (cytosol)
   KEGG R04144

31. 10-Formyltetrahydrofolate:5'-phosphoribosylglycinamide formyltransferase (rxn03004_c0), EC 2.1.2.2
   10-Formyltetrahydrofolate + GAR => H+ + Tetrahydrofolate + N-Formyl-GAR  (cytosol)
   KEGG R04325

32. 5'-Phosphoribosylformylglycinamide:L-glutamine amido-ligase (ADP-forming) (rxn03084_c0), EC 6.3.5.3
   H2O + ATP + L-Glutamine + N-Formyl-GAR => ADP + Phosphate + L-Glutamate + H+ + 5'-Phosphoribosylformylglycinamidine  (cytosol)
   KEGG R04463

33. 2-(Formamido)-N1-(5-phosphoribosyl)acetamidine cyclo-ligase (ADP-forming) (rxn02937_c0), EC 6.3.3.1
   ATP + 5'-Phosphoribosylformylglycinamidine => ADP + Phosphate + H+ + AIR  (cytosol)
   KEGG R04208

34. (S)-ureidoglycolate amidohydrolase (decarboxylating) (rxn00327_c0), EC 3.5.1.116, 3.5.3.19
   CO2 + 2 NH3 + Glyoxalate => H2O + 2 H+ + Ureidoglycolate  (cytosol)
   KEGG R00469

35. xanthine:NAD+ oxidoreductase (rxn01522_c0), EC 1.1.1.204, 1.17.1.4
   NADH + H+ + Urate => H2O + NAD + XAN  (cytosol)
   KEGG R02103

Genes: BN854_RS07115, BN854_RS04435, BN854_RS01835, BN854_RS04775, BN854_RS06695, BN854_RS01335, BN854_RS00890, BN854_RS04920, BN854_RS01845, BN854_RS05000, BN854_RS00905, BN854_RS00910, BN854_RS04915, BN854_RS01370, BN854_RS01330, BN854_RS04200